Organism: Nostoc commune NIES-4072. Proteins placed by automatic annotation (unreviewed entries).

Other members. Genes: NIES4072_29430 (A0A2R5FKG2), NIES4072_37980 (A0A2R5FWU8)

Pathway: trehalose biosynthesis (glycan biosynthesis) in Nostoc commune NIES-4072.
